Corynebacterium-Pseudopelargi (paromita98/RECONSTRUCTION-OF-GENOME-SCALE-METABOLIC-MODEL): taurine biosynthesis II
Organism: Corynebacterium pseudopelargi
3 reactions and 1 gene.

- H+ + O2 + NADPH + N,N-Dimethylaniline <=> H2O + NADP + N,N-Dimethylaniline N-oxide in the cytosol. N,N-dimethylaniline,NADPH:oxygen oxidoreductase(N-oxide-forming) (EC 1.14.13.8, 1.13.12.11), encoded by NZ_CP033898_1_432295_433353.
- O2 + NADH + (CH3)3N => H2O + NAD + (CH3)3NO in the cytosol. N,N,N-trimethylamine,NADPH:oxygen oxidoreductase (N-oxide-forming) (EC 1.14.13.8, 1.13.12.11), encoded by NZ_CP033898_1_432295_433353.
- O2 + NADPH + Tamoxifen <=> H2O + NADP + Tamoxifen N-oxide in the cytosol. tamoxifen,NADPH:oxygen oxidoreductase (N-oxide-forming) (EC 1.14.13.8, 1.13.12.11), encoded by NZ_CP033898_1_432295_433353.